Glycerophospholipid metabolism in Bifidobacterium crudilactis LMG 23609
Subsystem of EMBL GEMs Bifidobacterium crudilactis LMG 23609, a genome-scale metabolic model of Bifidobacterium crudilactis LMG 23609. It holds 94 reactions and 11 genes.
The model file names no subsystems; reactions are grouped by the subsystem or pathway that their identifiers have in BiGG, VMH, KEGG or MetaCyc, so a group may be only a fragment of its pathway.

reaction | equation | compartment | EC | gene rule | PMID
Aldose reductase (acetol) | Acetol + H+ + NADH -> (R)-Propane-1,2-diol + NAD+ | cytosol | - | WP_034253305.1 or WP_084674632.1 | -
Lysophospholipase L2 (2-acylglycerophosphotidate, n-C12:0) | 2-dodecanoyl-sn-glycerol 3-phosphate + H2O -> Dodecanoate (n-C12:0) + Glycerol 3-phosphate + 2 H+ | cytosol | 3.1.1.5 | WP_034250755.1 | -
2-acyl-glycerophospho-ethanolamine acyltransferase (n-C12:0) | 2-Acyl-sn-glycero-3-phosphoethanolamine (n-C12:0) + ATP + Dodecanoate (n-C12:0) -> AMP + Phosphatidylethanolamine (didodecanoyl, n-C12:0) + Diphosphate | cytosol | - | WP_034252334.1 | -
2-acyl-glycerophospho-glycerol acyltransferase (n-C12:0) | 2-Acyl-sn-glycero-3-phosphoglycerol (n-C12:0) + ATP + Dodecanoate (n-C12:0) -> AMP + Phosphatidylglycerol (didodecanoyl, n-C12:0) + Diphosphate | cytosol | - | WP_034252334.1 | -
Glycerol-3-phosphate acyltransferase (C12:0) | Dodecanoyl-ACP (n-C12:0ACP) + Glycerol 3-phosphate -> 1-dodecanoyl-sn-glycerol 3-phosphate + Acyl carrier protein | cytosol | 2.3.1.15 | - | -
1-tetradecanoyl-sn-glycerol 3-phosphate O-acyltransferase (n-C12:0) | 1-dodecanoyl-sn-glycerol 3-phosphate + Dodecanoyl-ACP (n-C12:0ACP) -> Acyl carrier protein + 1,2-didodecanoyl-sn-glycerol 3-phosphate | cytosol | 2.3.1.51 | - | -
CDP-diacylglycerol synthetase (n-C12:0) | CTP + H+ + 1,2-didodecanoyl-sn-glycerol 3-phosphate -> CDP-1,2-didodecanoylglycerol + Diphosphate | cytosol | 2.7.7.41 | WP_034252350.1 | -
Phosphatidylglycerol synthase (n-C12:0) | CDP-1,2-didodecanoylglycerol + Glycerol 3-phosphate -> CMP + H+ + Phosphatidylglycerophosphate (didodecanoyl, n-C12:0) | cytosol | 2.7.8.5 | WP_034252888.1 | -
Glycerol-3-phosphate acyltransferase (C14:0) | Glycerol 3-phosphate + Myristoyl-ACP (n-C14:0ACP) -> 1-tetradecanoyl-sn-glycerol 3-phosphate + Acyl carrier protein | cytosol | 2.3.1.15 | - | -
1-tetradecanoyl-sn-glycerol 3-phosphate O-acyltransferase (n-C14:0) | 1-tetradecanoyl-sn-glycerol 3-phosphate + Myristoyl-ACP (n-C14:0ACP) -> Acyl carrier protein + 1,2-ditetradecanoyl-sn-glycerol 3-phosphate | cytosol | 2.3.1.51 | - | -
CDP-diacylglycerol synthetase (n-C14:0) | CTP + H+ + 1,2-ditetradecanoyl-sn-glycerol 3-phosphate -> CDP-1,2-ditetradecanoylglycerol + Diphosphate | cytosol | 2.7.7.41 | WP_034252350.1 | -
Phosphatidylglycerol synthase (n-C14:0) | CDP-1,2-ditetradecanoylglycerol + Glycerol 3-phosphate -> CMP + H+ + Phosphatidylglycerophosphate (ditetradecanoyl, n-C14:0) | cytosol | - | WP_034252888.1 | -
Glycerol-3-phosphate acyltransferase (C14:1) | Glycerol 3-phosphate + Cis-tetradec-7-enoyl-[acyl-carrier protein] (n-C14:1) -> 1-tetradec-7-enoyl-sn-glycerol 3-phosphate + Acyl carrier protein | cytosol | 2.3.1.15 | - | -
1-tetradec-7-enoyl-sn-glycerol 3-phosphate O-acyltransferase (n-C14:1) | 1-tetradec-7-enoyl-sn-glycerol 3-phosphate + Cis-tetradec-7-enoyl-[acyl-carrier protein] (n-C14:1) -> Acyl carrier protein + 1,2-ditetradec-7-enoyl-sn-glycerol 3-phosphate | cytosol | 2.3.1.51 | - | -
CDP-diacylglycerol synthetase (n-C14:1) | CTP + H+ + 1,2-ditetradec-7-enoyl-sn-glycerol 3-phosphate -> CDP-1,2-ditetradec-7-enoylglycerol + Diphosphate | cytosol | 2.7.7.41 | WP_034252350.1 | -
Phosphatidylglycerol synthase (n-C14:1) | CDP-1,2-ditetradec-7-enoylglycerol + Glycerol 3-phosphate -> CMP + H+ + Phosphatidylglycerophosphate (ditetradec-7-enoyl, n-C14:1) | cytosol | - | WP_034252888.1 | -
Glycerol-3-phosphate acyltransferase (C16:0) | Glycerol 3-phosphate + Palmitoyl-ACP (n-C16:0ACP) -> 1-hexadecanoyl-sn-glycerol 3-phosphate + Acyl carrier protein | cytosol | 2.3.1.15 | - | -
1-hexadecanoyl-sn-glycerol 3-phosphate O-acyltransferase (n-C16:0) | 1-hexadecanoyl-sn-glycerol 3-phosphate + Palmitoyl-ACP (n-C16:0ACP) -> Acyl carrier protein + 1,2-dihexadecanoyl-sn-glycerol 3-phosphate | cytosol | 2.3.1.51 | WP_034252767.1 | -
CDP-diacylglycerol synthetase (n-C16:0) | CTP + H+ + 1,2-dihexadecanoyl-sn-glycerol 3-phosphate -> CDP-1,2-dihexadecanoylglycerol + Diphosphate | cytosol | 2.7.7.41 | WP_034252350.1 | -
Phosphatidylglycerol synthase (n-C16:0) | CDP-1,2-dihexadecanoylglycerol + Glycerol 3-phosphate -> CMP + H+ + Phosphatidylglycerophosphate (dihexadecanoyl, n-C16:0) | cytosol | 2.7.8.5 | WP_034252363.1 or WP_034252783.1 or WP_034252888.1 | -
Phosphatidylserine syntase (n-C16:0) | CDP-1,2-dihexadecanoylglycerol + L-Serine -> CMP + H+ + Phosphatidylserine (dihexadecanoyl, n-C16:0) | cytosol | 2.7.8.8 | - | -
Phosphatidylserine decarboxylase (n-C16:0) | H+ + Phosphatidylserine (dihexadecanoyl, n-C16:0) -> CO2 + Phosphatidylethanolamine (dihexadecanoyl, n-C16:0) | cytosol | 4.1.1.65 | - | -
Glycerol-3-phosphate acyltransferase (C16:1) | Glycerol 3-phosphate + Cis-hexadec-9-enoyl-[acyl-carrier protein] (n-C16:1) -> 1-hexadec-9-enoyl-sn-glycerol 3-phosphate + Acyl carrier protein | cytosol | 2.3.1.15 | - | -
1-hexadec-7-enoyl-sn-glycerol 3-phosphate O-acyltransferase (n-C16:1) | 1-hexadec-9-enoyl-sn-glycerol 3-phosphate + Cis-hexadec-9-enoyl-[acyl-carrier protein] (n-C16:1) -> Acyl carrier protein + 1,2-dihexadec-9-enoyl-sn-glycerol 3-phosphate | cytosol | 2.3.1.51 | - | -
CDP-diacylglycerol synthetase (n-C16:1) | CTP + H+ + 1,2-dihexadec-9-enoyl-sn-glycerol 3-phosphate -> CDP-1,2-dihexadec-9-enoylglycerol + Diphosphate | cytosol | 2.7.7.41 | WP_034252350.1 | -
Phosphatidylglycerol synthase (n-C16:1) | CDP-1,2-dihexadec-9-enoylglycerol + Glycerol 3-phosphate -> CMP + H+ + Phosphatidylglycerophosphate (dihexadec-9-enoyl, n-C16:1) | cytosol | 2.7.8.5 | WP_034252888.1 | -
Glycerol-3-phosphate acyltransferase (C18:0) | Glycerol 3-phosphate + Octadecanoyl-ACP (n-C18:0ACP) -> 1-octadecanoyl-sn-glycerol 3-phosphate + Acyl carrier protein | cytosol | 2.3.1.15 | - | -
1-octadecanoyl-sn-glycerol 3-phosphate O-acyltransferase (n-C18:0) | 1-octadecanoyl-sn-glycerol 3-phosphate + Octadecanoyl-ACP (n-C18:0ACP) -> Acyl carrier protein + 1,2-dioctadecanoyl-sn-glycerol 3-phosphate | cytosol | 2.3.1.51 | - | -
CDP-diacylglycerol synthetase (n-C18:0) | CTP + H+ + 1,2-dioctadecanoyl-sn-glycerol 3-phosphate -> CDP-1,2-dioctadecanoylglycerol + Diphosphate | cytosol | 2.7.7.41 | WP_034252350.1 | -
Phosphatidylglycerol synthase (n-C18:0) | CDP-1,2-dioctadecanoylglycerol + Glycerol 3-phosphate -> CMP + H+ + Phosphatidylglycerophosphate (dioctadecanoyl, n-C18:0) | cytosol | 2.7.8.5 | WP_034252888.1 | -
Phosphatidylserine syntase (n-C18:0) | CDP-1,2-dioctadecanoylglycerol + L-Serine -> CMP + H+ + Phosphatidylserine (dioctadecanoyl, n-C18:0) | cytosol | 2.7.8.8 | - | -
Phosphatidylserine decarboxylase (n-C18:0) | H+ + Phosphatidylserine (dioctadecanoyl, n-C18:0) -> CO2 + Phosphatidylethanolamine (dioctadecanoyl, n-C18:0) | cytosol | 4.1.1.65 | - | -
Glycerol-3-phosphate acyltransferase (C18:1) | Glycerol 3-phosphate + Cis-octadec-11-enoyl-[acyl-carrier protein] (n-C18:1) -> 1-octadec-11-enoyl-sn-glycerol 3-phosphate + Acyl carrier protein | cytosol | 2.3.1.15 | - | -
1-octadec-7-enoyl-sn-glycerol 3-phosphate O-acyltransferase (n-C18:1) | 1-octadec-11-enoyl-sn-glycerol 3-phosphate + Cis-octadec-11-enoyl-[acyl-carrier protein] (n-C18:1) -> Acyl carrier protein + 1,2-dioctadec-11-enoyl-sn-glycerol 3-phosphate | cytosol | 2.3.1.51 | - | -
CDP-diacylglycerol synthetase (n-C18:1) | CTP + H+ + 1,2-dioctadec-11-enoyl-sn-glycerol 3-phosphate -> CDP-1,2-dioctadec-11-enoylglycerol + Diphosphate | cytosol | 2.7.7.41 | WP_034252350.1 | -
Phosphatidylglycerol synthase (n-C18:1) | CDP-1,2-dioctadec-11-enoylglycerol + Glycerol 3-phosphate -> CMP + H+ + Phosphatidylglycerophosphate (dioctadec-11-enoyl, n-C18:1) | cytosol | 2.7.8.5 | WP_034252888.1 | -
Glycerol-3-phosphate dehydrogenase (NAD) | Glycerol 3-phosphate + NAD+ <-> Dihydroxyacetone phosphate + H+ + NADH | cytosol | 1.1.1.94 | WP_034253241.1 | -
Lysophospholipase L2 (2-acylglycerophosphotidate, n-C14:0) | 2-tetradecanoyl-sn-glycerol 3-phosphate + H2O -> Glycerol 3-phosphate + 2 H+ + Tetradecanoate (n-C14:0) | cytosol | 3.1.1.5 | WP_034250755.1 | -
2-acyl-glycerophospho-ethanolamine acyltransferase (n-C14:0) | 2-Acyl-sn-glycero-3-phosphoethanolamine (n-C14:0) + ATP + Tetradecanoate (n-C14:0) -> AMP + Phosphatidylethanolamine (ditetradecanoyl, n-C14:0) + Diphosphate | cytosol | - | WP_034252334.1 | -
2-acyl-glycerophospho-glycerol acyltransferase (n-C14:0) | 2-Acyl-sn-glycero-3-phosphoglycerol (n-C14:0) + ATP + Tetradecanoate (n-C14:0) -> AMP + Phosphatidylglycerol (ditetradecanoyl, n-C14:0) + Diphosphate | cytosol | - | WP_034252334.1 | -
Lysophospholipase L2 (2-acylglycerophosphotidate, n-C14:1) | 2-tetradec-7-enoyl-sn-glycerol 3-phosphate + H2O -> Glycerol 3-phosphate + 2 H+ + Tetradecenoate (n-C14:1) | cytosol | 3.1.1.5 | WP_034250755.1 | -
2-acyl-glycerophospho-ethanolamine acyltransferase (n-C14:1) | 2-Acyl-sn-glycero-3-phosphoethanolamine (n-C14:1) + ATP + Tetradecenoate (n-C14:1) -> AMP + Phosphatidylethanolamine (ditetradec-7-enoyl, n-C14:1) + Diphosphate | cytosol | - | WP_034252334.1 | -
2-acyl-glycerophospho-glycerol acyltransferase (n-C14:1) | 2-Acyl-sn-glycero-3-phosphoglycerol (n-C14:1) + ATP + Tetradecenoate (n-C14:1) -> AMP + Phosphatidylglycerol (ditetradec-7-enoyl, n-C14:1) + Diphosphate | cytosol | - | WP_034252334.1 | -
Lysophospholipase L2 (2-acylglycerophosphotidate, n-C16:0) | 2-hexadecanoyl-sn-glycerol 3-phosphate + H2O -> Glycerol 3-phosphate + 2 H+ + Hexadecanoate (n-C16:0) | cytosol | 3.1.1.5 | WP_034250755.1 | -
2-acyl-glycerophospho-ethanolamine acyltransferase (n-C16:0) | 2-Acyl-sn-glycero-3-phosphoethanolamine (n-C16:0) + ATP + Hexadecanoate (n-C16:0) -> AMP + Phosphatidylethanolamine (dihexadecanoyl, n-C16:0) + Diphosphate | cytosol | 2.3.1.40 | WP_034252334.1 | -
2-acyl-glycerophospho-glycerol acyltransferase (n-C16:0) | 2-Acyl-sn-glycero-3-phosphoglycerol (n-C16:0) + ATP + Hexadecanoate (n-C16:0) -> AMP + Phosphatidylglycerol (dihexadecanoyl, n-C16:0) + Diphosphate | cytosol | - | WP_034252334.1 | -
Lysophospholipase L2 (2-acylglycerophosphotidate, n-C16:1) | 2-hexadec-9-enoyl-sn-glycerol 3-phosphate + H2O -> Glycerol 3-phosphate + 2 H+ + Hexadecenoate (n-C16:1) | cytosol | - | WP_034250755.1 | -
2-acyl-glycerophospho-ethanolamine acyltransferase (n-C16:1) | 2-Acyl-sn-glycero-3-phosphoethanolamine (n-C16:1) + ATP + Hexadecenoate (n-C16:1) -> AMP + Phosphatidylethanolamine (dihexadec-9enoyl, n-C16:1) + Diphosphate | cytosol | - | WP_034252334.1 | -
2-acyl-glycerophospho-glycerol acyltransferase (n-C16:1) | 2-Acyl-sn-glycero-3-phosphoglycerol (n-C16:1) + ATP + Hexadecenoate (n-C16:1) -> AMP + Phosphatidylglycerol (dihexadec-9-enoyl, n-C16:1) + Diphosphate | cytosol | - | WP_034252334.1 | -
Lysophospholipase L2 (2-acylglycerophosphotidate, n-C18:0) | 2-octadecanoyl-sn-glycerol 3-phosphate + H2O -> Glycerol 3-phosphate + 2 H+ + Octadecanoate (n-C18:0) | cytosol | 3.1.1.5 | WP_034250755.1 | -
2-acyl-glycerophospho-ethanolamine acyltransferase (n-C18:0) | 2-Acyl-sn-glycero-3-phosphoethanolamine (n-C18:0) + ATP + Octadecanoate (n-C18:0) -> AMP + Phosphatidylethanolamine (dioctadecanoyl, n-C18:0) + Diphosphate | cytosol | 2.3.1.40 | WP_034252334.1 | -
2-acyl-glycerophospho-glycerol acyltransferase (n-C18:0) | 2-Acyl-sn-glycero-3-phosphoglycerol (n-C18:0) + ATP + Octadecanoate (n-C18:0) -> AMP + Phosphatidylglycerol (dioctadecanoyl, n-C18:0) + Diphosphate | cytosol | - | WP_034252334.1 | -
Lysophospholipase L2 (2-acylglycerophosphotidate, n-C18:1) | 2-octadec-11-enoyl-sn-glycerol 3-phosphate + H2O -> Glycerol 3-phosphate + 2 H+ + Octadecenoate (n-C18:1) | cytosol | - | WP_034250755.1 | -
2-acyl-glycerophospho-ethanolamine acyltransferase (n-C18:1) | 2-Acyl-sn-glycero-3-phosphoethanolamine (n-C18:1) + ATP + Octadecenoate (n-C18:1) -> AMP + Phosphatidylethanolamine (dioctadec-11-enoyl, n-C18:1) + Diphosphate | cytosol | - | WP_034252334.1 | -
2-acyl-glycerophospho-glycerol acyltransferase (n-C18:1) | 2-Acyl-sn-glycero-3-phosphoglycerol (n-C18:1) + ATP + Octadecenoate (n-C18:1) -> AMP + Phosphatidylglycerol (dioctadec-11-enoyl, n-C18:1) + Diphosphate | cytosol | - | WP_034252334.1 | -
Lysophospholipase L2 (2-acylglycerophosphoethanolamine, n-C16:0) | 2-Acyl-sn-glycero-3-phosphoethanolamine (n-C16:0) + H2O -> Sn-Glycero-3-phosphoethanolamine + H+ + Hexadecanoate (n-C16:0) | cytosol | 3.1.1.5 | WP_034250755.1 | -
Glycerophosphodiester phosphodiesterase (Glycerophosphoethanolamine) | Sn-Glycero-3-phosphoethanolamine + H2O -> Ethanolamine + Glycerol 3-phosphate + H+ | cytosol | 3.1.4.46 | WP_034250810.1 | -
Lysophospholipase L2 (2-acylglycerophosphoethanolamine, n-C18:0) | 2-Acyl-sn-glycero-3-phosphoethanolamine (n-C18:0) + H2O -> Sn-Glycero-3-phosphoethanolamine + H+ + Octadecanoate (n-C18:0) | cytosol | 3.1.1.5 | WP_034250755.1 | -
Lysophospholipase L2 (2-acylglycerophosphoglycerol, n-C12:0) | 2-Acyl-sn-glycero-3-phosphoglycerol (n-C12:0) + H2O -> Dodecanoate (n-C12:0) + Glycerophosphoglycerol + H+ | cytosol | - | WP_034250755.1 | -
Glycerophosphodiester phosphodiesterase (Glycerophosphoglycerol) | Glycerophosphoglycerol + H2O -> Glycerol + Glycerol 3-phosphate + H+ | cytosol | 3.1.4.46 | WP_034250810.1 | -
Lysophospholipase L2 (2-acylglycerophosphoglycerol, n-C14:0) | 2-Acyl-sn-glycero-3-phosphoglycerol (n-C14:0) + H2O -> Glycerophosphoglycerol + H+ + Tetradecanoate (n-C14:0) | cytosol | - | WP_034250755.1 | -
Lysophospholipase L2 (2-acylglycerophosphoglycerol, n-C14:1) | 2-Acyl-sn-glycero-3-phosphoglycerol (n-C14:1) + H2O -> Glycerophosphoglycerol + H+ + Tetradecenoate (n-C14:1) | cytosol | - | WP_034250755.1 | -
Lysophospholipase L2 (2-acylglycerophosphoglycerol, n-C16:0) | 2-Acyl-sn-glycero-3-phosphoglycerol (n-C16:0) + H2O -> Glycerophosphoglycerol + H+ + Hexadecanoate (n-C16:0) | cytosol | - | WP_034250755.1 | -
Lysophospholipase L2 (2-acylglycerophosphoglycerol, n-C16:1) | 2-Acyl-sn-glycero-3-phosphoglycerol (n-C16:1) + H2O -> Glycerophosphoglycerol + H+ + Hexadecenoate (n-C16:1) | cytosol | - | WP_034250755.1 | -
Lysophospholipase L2 (2-acylglycerophosphoglycerol, n-C18:0) | 2-Acyl-sn-glycero-3-phosphoglycerol (n-C18:0) + H2O -> Glycerophosphoglycerol + H+ + Octadecanoate (n-C18:0) | cytosol | - | WP_034250755.1 | -
Lysophospholipase L2 (2-acylglycerophosphoglycerol, n-C18:1) | 2-Acyl-sn-glycero-3-phosphoglycerol (n-C18:1) + H2O -> Glycerophosphoglycerol + H+ + Octadecenoate (n-C18:1) | cytosol | - | WP_034250755.1 | -
Phosphatidylglycerol phosphate phosphatase (periplasm, n-C14:0) | H2O + Phosphatidylglycerophosphate (didodecanoyl, n-C12:0) -> Phosphatidylglycerol (didodecanoyl, n-C12:0) + Phosphate | periplasm | 3.1.3.27 | - | -
Phospholipase A1 (phosphatidylglycerol, n-C12:0) (periplasm) | H2O + Phosphatidylglycerol (didodecanoyl, n-C12:0) -> 2-Acyl-sn-glycero-3-phosphoglycerol (n-C12:0) + Dodecanoate (n-C12:0) + H+ | periplasm | - | - | -
Phosphatidylglycerol phosphate phosphatase (periplasm, n-C14:0) | H2O + Phosphatidylglycerophosphate (ditetradecanoyl, n-C14:0) -> Phosphatidylglycerol (ditetradecanoyl, n-C14:0) + Phosphate | periplasm | - | - | -
Phospholipase A1 (phosphatidylglycerol, n-C14:0) (periplasm) | H2O + Phosphatidylglycerol (ditetradecanoyl, n-C14:0) -> 2-Acyl-sn-glycero-3-phosphoglycerol (n-C14:0) + H+ + Tetradecanoate (n-C14:0) | periplasm | - | - | -
Phosphatidylglycerol phosphate phosphatase (periplasm, n-C14:1) | H2O + Phosphatidylglycerophosphate (ditetradec-7-enoyl, n-C14:1) -> Phosphatidylglycerol (ditetradec-7-enoyl, n-C14:1) + Phosphate | periplasm | - | - | -
Phospholipase A1 (phosphatidylglycerol, n-C14:1) (periplasm) | H2O + Phosphatidylglycerol (ditetradec-7-enoyl, n-C14:1) -> 2-Acyl-sn-glycero-3-phosphoglycerol (n-C14:1) + H+ + Tetradecenoate (n-C14:1) | periplasm | - | - | -
Phosphatidylglycerol phosphate phosphatase (periplasm, n-C16:0) | H2O + Phosphatidylglycerophosphate (dihexadecanoyl, n-C16:0) -> Phosphatidylglycerol (dihexadecanoyl, n-C16:0) + Phosphate | periplasm | 3.1.3.27 | - | -
Phospholipase A1 (phosphatidylglycerol, n-C16:0) (periplasm) | H2O + Phosphatidylglycerol (dihexadecanoyl, n-C16:0) -> 2-Acyl-sn-glycero-3-phosphoglycerol (n-C16:0) + H+ + Hexadecanoate (n-C16:0) | periplasm | - | - | -
Phosphatidylglycerol phosphate phosphatase (periplasm, n-C16:1) | H2O + Phosphatidylglycerophosphate (dihexadec-9-enoyl, n-C16:1) -> Phosphatidylglycerol (dihexadec-9-enoyl, n-C16:1) + Phosphate | periplasm | 3.1.3.27 | - | -
Phospholipase A1 (phosphatidylglycerol, n-C16:1) (periplasm) | H2O + Phosphatidylglycerol (dihexadec-9-enoyl, n-C16:1) -> 2-Acyl-sn-glycero-3-phosphoglycerol (n-C16:1) + H+ + Hexadecenoate (n-C16:1) | periplasm | - | - | -
Phosphatidylglycerol phosphate phosphatase (periplasm, n-C18:0) | H2O + Phosphatidylglycerophosphate (dioctadecanoyl, n-C18:0) -> Phosphatidylglycerol (dioctadecanoyl, n-C18:0) + Phosphate | periplasm | 3.1.3.27 | - | -
Phospholipase A1 (phosphatidylglycerol, n-C18:0) (periplasm) | H2O + Phosphatidylglycerol (dioctadecanoyl, n-C18:0) -> 2-Acyl-sn-glycero-3-phosphoglycerol (n-C18:0) + H+ + Octadecanoate (n-C18:0) | periplasm | - | - | -
Phosphatidylglycerol phosphate phosphatase (periplasm, n-C18:1) | H2O + Phosphatidylglycerophosphate (dioctadec-11-enoyl, n-C18:1) -> Phosphatidylglycerol (dioctadec-11-enoyl, n-C18:1) + Phosphate | periplasm | 3.1.3.27 | - | -
Phospholipase A1 (phosphatidylglycerol, n-C18:1) (periplasm) | H2O + Phosphatidylglycerol (dioctadec-11-enoyl, n-C18:1) -> 2-Acyl-sn-glycero-3-phosphoglycerol (n-C18:1) + H+ + Octadecenoate (n-C18:1) | periplasm | - | - | -
Phospholipase A1 (phosphatidate, n-C12:0) (periplasm) | H2O + 1,2-didodecanoyl-sn-glycerol 3-phosphate -> 2-dodecanoyl-sn-glycerol 3-phosphate + Dodecanoate (n-C12:0) | periplasm | 3.1.1.32 | - | -
Phospholipase A1 (phosphatidate, n-C14:0) (periplasm) | H2O + 1,2-ditetradecanoyl-sn-glycerol 3-phosphate -> 2-tetradecanoyl-sn-glycerol 3-phosphate + Tetradecanoate (n-C14:0) | periplasm | 3.1.1.32 | - | -
Phospholipase A1 (phosphatidate, n-C14:1) (periplasm) | H2O + 1,2-ditetradec-7-enoyl-sn-glycerol 3-phosphate -> 2-tetradec-7-enoyl-sn-glycerol 3-phosphate + Tetradecenoate (n-C14:1) | periplasm | 3.1.1.32 | - | -
Phospholipase A1 (phosphatidate, n-C16:0) (periplasm) | H2O + 1,2-dihexadecanoyl-sn-glycerol 3-phosphate -> 2-hexadecanoyl-sn-glycerol 3-phosphate + Hexadecanoate (n-C16:0) | periplasm | 3.1.1.32 | - | -
Phospholipase A1 (phosphatidate, n-C16:1) (periplasm) | H2O + 1,2-dihexadec-9-enoyl-sn-glycerol 3-phosphate -> 2-hexadec-9-enoyl-sn-glycerol 3-phosphate + Hexadecenoate (n-C16:1) | periplasm | - | - | -
Phospholipase A1 (phosphatidate, n-C18:0) (periplasm) | H2O + 1,2-dioctadecanoyl-sn-glycerol 3-phosphate -> 2-octadecanoyl-sn-glycerol 3-phosphate + Octadecanoate (n-C18:0) | periplasm | 3.1.1.32 | - | -
Phospholipase A1 (phosphatidate, n-C18:1) (periplasm) | H2O + 1,2-dioctadec-11-enoyl-sn-glycerol 3-phosphate -> 2-octadec-11-enoyl-sn-glycerol 3-phosphate + Octadecenoate (n-C18:1) | periplasm | - | - | -
Phospholipase A1 (phosphatidylethanolamine, n-C12:0) (periplasm) | H2O + Phosphatidylethanolamine (didodecanoyl, n-C12:0) -> 2-Acyl-sn-glycero-3-phosphoethanolamine (n-C12:0) + Dodecanoate (n-C12:0) + H+ | periplasm | - | - | -
Phospholipase A1 (phosphatidylethanolamine, n-C14:0) (periplasm) | H2O + Phosphatidylethanolamine (ditetradecanoyl, n-C14:0) -> 2-Acyl-sn-glycero-3-phosphoethanolamine (n-C14:0) + H+ + Tetradecanoate (n-C14:0) | periplasm | - | - | -
Phospholipase A1 (phosphatidylethanolamine, n-C14:1) (periplasm) | H2O + Phosphatidylethanolamine (ditetradec-7-enoyl, n-C14:1) -> 2-Acyl-sn-glycero-3-phosphoethanolamine (n-C14:1) + H+ + Tetradecenoate (n-C14:1) | periplasm | - | - | -
Phospholipase A1 (phosphatidylethanolamine, n-C16:0) (periplasm) | H2O + Phosphatidylethanolamine (dihexadecanoyl, n-C16:0) -> 2-Acyl-sn-glycero-3-phosphoethanolamine (n-C16:0) + H+ + Hexadecanoate (n-C16:0) | periplasm | 3.1.1.32 | - | -
Phospholipase A1 (phosphatidylethanolamine, n-C16:1) (periplasm) | H2O + Phosphatidylethanolamine (dihexadec-9enoyl, n-C16:1) -> 2-Acyl-sn-glycero-3-phosphoethanolamine (n-C16:1) + H+ + Hexadecenoate (n-C16:1) | periplasm | - | - | -
Phospholipase A1 (phosphatidylethanolamine, n-C18:0) (periplasm) | H2O + Phosphatidylethanolamine (dioctadecanoyl, n-C18:0) -> 2-Acyl-sn-glycero-3-phosphoethanolamine (n-C18:0) + H+ + Octadecanoate (n-C18:0) | periplasm | 3.1.1.32 | - | -
Phospholipase A1 (phosphatidylethanolamine, n-C18:1) (periplasm) | H2O + Phosphatidylethanolamine (dioctadec-11-enoyl, n-C18:1) -> 2-Acyl-sn-glycero-3-phosphoethanolamine (n-C18:1) + H+ + Octadecenoate (n-C18:1) | periplasm | - | - | -